NAD(+) biosynthesis in Enterococcus saigonensis

Class: Cofactor biosynthesis. Proteins placed by automatic annotation (unreviewed entries).

Sub-pathway: nicotinate D-ribonucleotide from nicotinate
Step 1 of 1: nicotinate phosphoribosyltransferase (EC 6.3.4.21). Genes: EsVE80_18740 (A0A679INE9)
  5-phospho-alpha-D-ribose 1-diphosphate + nicotinate + ATP + H2O = nicotinate beta-D-ribonucleotide + ADP + phosphate + diphosphate [RHEA:36163]

Sub-pathway: deamido-NAD(+) from nicotinate D-ribonucleotide
Step 1 of 1: nicotinate-nucleotide adenylyltransferase (EC 2.7.7.18). Genes: nadD (EsVE80_11330, A0A679IBC8)
  nicotinate beta-D-ribonucleotide + ATP + H(+) = deamido-NAD(+) + diphosphate [RHEA:22860]

Sub-pathway: NAD(+) from deamido-NAD(+) (ammonia route)
Step 1 of 1: NAD(+) synthase (EC 6.3.1.5). Genes: nadE (EsVE80_18730, A0A679IDF3)
  deamido-NAD(+) + NH4(+) + ATP = AMP + diphosphate + NAD(+) + H(+) [RHEA:21188]
